L-proline biosynthesis in Gordonia lacunae

Class: Amino-acid biosynthesis. Proteins placed by automatic annotation (unreviewed entries).

Sub-pathway: L-glutamate 5-semialdehyde from L-glutamate
Step 1 of 2: glutamate 5-kinase (EC 2.7.2.11). Genes: proB (CA982_19615, A0A243Q655)
  L-glutamate + ATP = L-glutamyl 5-phosphate + ADP [RHEA:14877]
Step 2 of 2: glutamate-5-semialdehyde dehydrogenase (EC 1.2.1.41). Genes: proA (CA982_16990, A0A243Q7V6)
  L-glutamate 5-semialdehyde + phosphate + NADP(+) = L-glutamyl 5-phosphate + NADPH + H(+) [RHEA:19541]

Sub-pathway: L-proline from L-glutamate 5-semialdehyde
Step 1 of 1: pyrroline-5-carboxylate reductase (EC 1.5.1.2). Genes: proC (CA982_12825, A0A243QC14)
  L-proline + NADP(+) = (S)-1-pyrroline-5-carboxylate + NADPH + 2 H(+) [RHEA:14109]
  L-proline + NAD(+) = (S)-1-pyrroline-5-carboxylate + NADH + 2 H(+) [RHEA:14105]

Not placed at a step:
Other members. Genes: CA982_11875 (A0A243Q9Q7)
